A KEGG organism pathway
Organism: Sporomusa silvacetica (Prokaryotes > Bacteria > other Bacillota > Sporomusa)
Projected from a reference pathway through KEGG orthologs, so not all of it need apply to this organism.
Only part of this genome's gene assignments is listed here.

Reaction sequence 1 (genes listed for only part of it):
(1) D-Glucose 1-phosphate => dTDP-glucose. dTTP + D-Glucose 1-phosphate <=> Diphosphate + dTDP-glucose (R02328, EC 2.7.7.24). Catalysed by glucose-1-phosphate thymidylyltransferase: rmlA (SPSIL_042640).
(2) dTDP-glucose => dTDP-4-oxo-6-deoxy-D-glucose. dTDP-glucose <=> dTDP-4-oxo-6-deoxy-D-glucose + H2O (R06513, EC 4.2.1.46). Catalysed by dTDP-glucose 4,6-dehydratase: rffG (SPSIL_042650).
(3) dTDP-4-oxo-6-deoxy-D-glucose <=> dTDP-4-dehydro-beta-L-rhamnose (R06514, EC 5.1.3.13). Catalysed by dTDP-4-dehydrorhamnose 3,5-epimerase: rfbC_1 (SPSIL_007810), rfbC_2 (SPSIL_042630).
(4) dTDP-4-dehydro-beta-L-rhamnose => dTDP-L-rhamnose. Reaction R02777.

The pathway described above: Polyketide sugar unit biosynthesis - Sporomusa silvacetica
KEGG pathway ssid00523
Class: Metabolism > Metabolism of terpenoids and polyketides

Modules complete in this genome:
dTDP-L-Rha biosynthesis, Glc-1P => dTDP-L-Rha (M00793)
